Path2Models BMID000000141739: Glycine, serine and threonine metabolism
Organism: Coprinopsis cinerea (strain Okayama-7 / 130 / ATCC MYA-4618 / FGSC 9003)
33 reactions and 30 genes.
The model assigns no subsystems; reactions are grouped by the KEGG pathway of their KEGG reaction, so a group may be only a fragment of its pathway. Arrows are two-way because the pipeline did not curate directions.

reaction | equation | compartment | EC | gene rule | PMID
L-serine hydro-lyase (adding homocysteine; L-cystathionine-forming) | H2O + L-cystathionine dizwitterion ⇌ homocysteine zwitterion + L-serine | intracellular | 4.2.1.22 | CC1G_00837 | -
Trimethylaminoacetate:L-homosysteine S-methyltransferase | homocysteine zwitterion + betaine ⇌ N,N-dimethylglycine zwitterion + L-methionine zwitterion | intracellular | 2.1.1.5 | CC1G_00401 or CC1G_09320 | -
L-Serine:glyoxylate aminotransferase | L-serine + glyoxylate ⇌ glycine + 3-hydroxypyruvate | intracellular | 2.6.1.45 | CC1G_05719 or CC1G_10328 | -
L-Allothreonine acetaldehyde-lyase | glycine + acetaldehyde ⇌ L-allothreonine zwitterion | intracellular | 4.1.2.48, 4.1.2.49, 4.1.2.5 | CC1G_04438 | -
5,10-Methylenetetrahydrofolate:glycine hydroxymethyltransferase | (6R)-5,10-methylenetetrahydrofolate + H2O + glycine ⇌ L-serine + (6S)-5,6,7,8-tetrahydrofolate | intracellular | 2.1.2.1 | CC1G_10328 or CC1G_04041 | -
L-Serine:pyruvate aminotransferase | pyruvate + L-serine ⇌ L-alanine zwitterion + 3-hydroxypyruvate | intracellular | 2.6.1.51 | CC1G_05719 | -
L-serine ammonia-lyase | NH4(+) + pyruvate ⇌ L-serine | intracellular | 4.2.1.13, 4.3.1.15, 4.3.1.17, 4.3.1.19 | CC1G_06863 | -
CDP-diacylglycerol:L-serine 3-phosphatidyltransferase | H(+) + CMP + 3-sn-phosphatidyl-L-serine ⇌ a CDP-diacylglycerol + L-serine | intracellular | 2.7.8.8 | CC1G_11941 | -
L-serine hydro-lyase [adding 1-C-(indol-3-yl)glycerol 3-phosphate; L-tryptophan and glyceraldehyde-3-phosphate-forming] | H2O + D-glyceraldehyde 3-phosphate + L-tryptophan zwitterion ⇌ L-serine + (1S,2R)-1-C-(indol-3-yl)glycerol 3-phosphate(2-) | intracellular | 4.2.1.20 | CC1G_13871 | -
L-serine hydro-lyase (adding hydrogen sulfide, L-cysteine-forming) | H2O + L-cysteine zwitterion ⇌ H(+) + L-serine + hydrogen sulfide | intracellular | 4.2.1.22, 4.4.1.1 | CC1G_00837 | -
S-aminomethyldihydrolipoylprotein:(6S)-tetrahydrofolate aminomethyltransferase (ammonia-forming) | NH4(+) + dihydrolipoylprotein + (6R)-5,10-methylenetetrahydrofolate ⇌ (6S)-5,6,7,8-tetrahydrofolate + S(8)-aminomethyldihydrolipoylprotein | intracellular | 2.1.2.10 | CC1G_04041 or CC1G_10328 | -
glycine:lipoylprotein oxidoreductase (decarboxylating and acceptor-aminomethylating) | CO(2) + S(8)-aminomethyldihydrolipoylprotein ⇌ glycine + lipoylprotein | intracellular | 1.4.4.2 | CC1G_01843 | -
L-threonine acetaldehyde-lyase (glycine-forming) | glycine + acetaldehyde ⇌ L-threonine zwitterion | intracellular | 4.1.2.48, 4.1.2.5 | CC1G_04438 | -
L-threonine ammonia-lyase (2-oxobutanoate-forming) | NH4(+) + 2-oxobutanoate ⇌ L-threonine zwitterion | intracellular | 4.3.1.19 | CC1G_06863 | -
O-phospho-L-homoserine phosphate-lyase (adding water;L-threonine-forming) | O-phosphonato-L-homoserine(2-) + H2O ⇌ L-threonine zwitterion + phosphate | intracellular | 4.2.3.1, 4.2.99.2 | CC1G_06914 | -
glycine:oxygen oxidoreductase (deaminating) | H2O + glycine + dioxygen ⇌ NH4(+) + hydrogen peroxide + glyoxylate | intracellular | 1.4.3.19, 1.4.3.3 | CC1G_15725 or CC1G_05719 | -
Glycine:2-oxoglutarate aminotransferase | 2-oxoglutarate + glycine ⇌ glyoxylate + L-glutamate | intracellular | 2.6.1.4, 2.6.1.44 | CC1G_05719 or CC1G_15725 | -
3-Phosphoserine:2-oxoglutarate aminotransferase | 2-oxoglutarate + O-phospho-L-serine ⇌ 3-phospho-hydroxypyruvate + L-glutamate | intracellular | 2.6.1.52 | CC1G_11497 | -
3-Phospho-D-glycerate:NAD+ 2-oxidoreductase | H(+) + NADH(2-) + 3-phospho-hydroxypyruvate ⇌ 3-phospho-D-glycerate + NAD(+) | intracellular | 1.1.1.95 | CC1G_10537 | -
2-Phospho-D-glycerate 2,3-phosphomutase | 3-phospho-D-glycerate ⇌ 2-phospho-D-glycerate | intracellular | 5.4.2.1, 5.4.2.4 | CC1G_01211 or CC1G_02768 | -
ATP:(R)-glycerate 3-phosphotransferase | H(+) + 3-phospho-D-glycerate + ADP ⇌ D-glycerate + ATP | intracellular | 2.7.1.31 | CC1G_11816 | -
p-cumic alcohol:NAD+ oxidoreductase | H2O + betaine aldehyde + NAD(+) ⇌ 2 H(+) + NADH(2-) + betaine | intracellular | 1.2.1.3, 1.2.1.8 | CC1G_06909 | -
p-Cumic alcohol:NADP+ oxidoreductase | H2O + betaine aldehyde + NADP(+) ⇌ 2 H(+) + betaine + NADPH | intracellular | 1.2.1.8 | CC1G_06909 | -
L-Homoserine:NAD+ oxidoreductase | H(+) + NADH(2-) + L-aspartate 4-semialdehyde ⇌ L-homoserine zwitterion + NAD(+) | intracellular | 1.1.1.3 | CC1G_07739 | -
ATP:L-homoserine O-phosphotransferase | H(+) + O-phosphonato-L-homoserine(2-) + ADP ⇌ ATP + L-homoserine zwitterion | intracellular | 2.7.1.39 | CC1G_03758 | -
L-homoserine:NADP+ oxidoreductase | H(+) + L-aspartate 4-semialdehyde + NADPH ⇌ L-homoserine zwitterion + NADP(+) | intracellular | 1.1.1.3 | CC1G_07739 | -
L-Aspartate-4-semialdehyde:NADP+ oxidoreductase (phosphorylating) | H(+) + 4-phosphonato-L-aspartic acid(2-) + NADPH ⇌ L-aspartate 4-semialdehyde + NADP(+) + phosphate | intracellular | 1.2.1.11 | CC1G_07878 | -
dihydrolipoylprotein:NAD+ oxidoreductase | H(+) + NADH(2-) + lipoylprotein ⇌ dihydrolipoylprotein + NAD(+) | intracellular | 1.8.1.4 | CC1G_07310 | -
Glycine:ferricytochrome-c oxidoreductase (deaminating) | H2O + 2 ferricytochrome c + glycine ⇌ 2 H(+) + NH4(+) + 2 ferrocytochrome c + glyoxylate | intracellular | 1.4.2.1 | CC1G_05719 or CC1G_15725 | -
L-cystathionine cysteine-lyase (deaminating; 2-oxobutanoate-forming) | H2O + L-cystathionine dizwitterion ⇌ NH4(+) + 2-oxobutanoate + L-cysteine zwitterion | intracellular | 4.4.1.1 | CC1G_02572 | -
aminoacetone:oxygen oxidoreductase(deaminating) | NH4(+) + hydrogen peroxide + methylglyoxal ⇌ ammonioacetone + H2O + dioxygen | intracellular | 1.4.3.21, 1.4.3.4 | CC1G_00597 or CC1G_06947 or CC1G_11177 | -
succinyl-CoA:glycine C-succinyltransferase (decarboxylating) | H(+) + glycine + succinyl-CoA(5-) ⇌ CoA + CO(2) + 5-aminolevulinate | intracellular | 2.3.1.37 | CC1G_00058 | -
ATP:L-aspartate 4-phosphotransferase | ATP + L-aspartate(1-) ⇌ 4-phosphonato-L-aspartic acid(2-) + ADP | intracellular | 2.7.2.4 | CC1G_05490 or CC1G_11606 | -